Regulon: Brast04G330100 targets (part 3 of 3)
Species: Brachypodium stacei
Database: PlantRegMap
Method: promoter scan with the factor's binding motif, no further support

Genes with the motif in their promoter, continued:
Brast03G038200, Brast03G045500, Brast03G224300, Brast07G069700, Brast02G177600, Brast09G214700, Brast10G041600, Brast02G154500, Brast10G122900, Brast01G082700, Brast07G144200, Brast01G261500, Brast03G193600, Brast05G185900, Brast04G018700, Brast10G134600, Brast07G185400, Brast02G214900, Brast06G235600, Brast07G072100, Brast03G062100, Brast02G392700, Brast06G008300, Brast04G013800, Brast09G269100,
Brast03G042900, Brast02G092100, Brast08G091400, Brast08G022300, Brast02G113900, Brast05G144800, Brast02G195000, Brast03G271900, Brast06G084300, Brast02G066900, Brast10G092800, Brast06G178000, Brast06G142500, Brast03G158400, Brast05G287600, Brast03G050500, Brast10G010900, Brast07G179600, Brast02G186800, Brast02G348000, Brast02G009700, Brast10G004400, Brast01G186900, Brast02G393400, Brast01G411500,
Brast09G055300, Brast01G043900, Brast08G203300, Brast08G245100, BrastK001200, Brast02G221500, Brast03G043700, Brast02G075500, Brast05G192500, Brast07G226400, Brast08G195000, Brast08G163600, Brast04G339600, Brast05G285100, Brast10G087700, Brast03G127700, Brast08G109500, Brast06G039600, Brast03G162900, Brast09G005200, Brast06G198900, Brast04G090500, Brast07G147000, Brast05G261200, Brast08G150700,
Brast09G017200, Brast04G214800, Brast03G305900, Brast02G301000, Brast05G071000, Brast01G128400, Brast07G067400, Brast07G060300, Brast08G191900, Brast04G335900, Brast03G021700, Brast08G002200, Brast09G060600, Brast02G076000, Brast03G301600, Brast04G266000, Brast04G121500, Brast04G314400, Brast04G103900, Brast08G054300, Brast05G143800, Brast02G263100, Brast08G019600, Brast04G327500, Brast02G379200,
Brast05G265200, Brast07G226000, Brast03G238600, Brast02G284500, Brast07G092000, Brast09G089000, Brast04G044200, Brast05G157100, Brast01G331800, Brast09G072000, Brast10G008500, Brast04G302600, Brast05G289800, Brast09G231500, Brast01G106700, Brast08G074600, Brast02G378400, Brast09G130300, Brast05G291600, Brast04G265900, Brast08G250300, Brast04G056200, Brast03G225800, Brast05G261500, Brast09G158500,
Brast08G122700, Brast07G221900, Brast02G386100, Brast02G131500, Brast10G046300, Brast04G120800, Brast02G313100, Brast02G193600, Brast08G229900, Brast05G221800, Brast09G147700, Brast02G118700, Brast01G340000, Brast03G113400, Brast07G243100, Brast01G307500, Brast04G005500, Brast09G152900, Brast02G185600, Brast02G394800, Brast03G154900, Brast01G163700, Brast06G089000, Brast06G201100, Brast02G380500,
Brast07G025100, Brast04G343800, Brast05G124300, Brast08G183400, Brast03G031900, Brast07G241600, Brast03G194300, Brast10G089500, Brast07G097300, Brast09G030200, Brast06G034000, Brast09G109000, Brast03G187700, Brast01G404900, Brast08G092300, Brast04G296600, Brast03G212700, Brast04G246300, Brast05G274300, Brast06G033600, Brast09G227900, Brast01G060600, Brast08G221100, Brast08G190300, Brast09G208900,
Brast06G043900, Brast01G003300, Brast08G212100, Brast07G195000, Brast03G011400, Brast06G210100, Brast01G055200, Brast02G271800, Brast10G131100, Brast02G200200, Brast09G203900, Brast03G126300, Brast05G058800, Brast04G153600, Brast09G122200, Brast03G246400, Brast05G150200, Brast02G151500, Brast01G040500, Brast07G231000, Brast02G340100, Brast03G161500, Brast03G256600, Brast02G274100, Brast05G053800,
Brast02G293800, Brast07G239700, Brast08G004000, Brast10G033400, Brast04G125000, Brast06G051900, Brast03G071900, Brast03G069700, Brast03G189300, Brast04G162800, Brast09G051700, Brast05G291100, Brast03G125800, Brast08G158100, Brast02G139600, Brast09G092000, Brast06G172400, Brast02G052700, Brast10G187900, Brast08G208200, Brast04G272600, Brast08G111700, Brast04G212800, Brast05G285000, Brast08G150000,
Brast07G219100, Brast04G220900, Brast06G235400, Brast05G201500, Brast10G113100, Brast07G204500, Brast04G011600, Brast03G152500, Brast10G083900, Brast01G182800, Brast07G112400, Brast09G253700, Brast02G384300, Brast01G194800, Brast09G101400, Brast03G304000, Brast01G211100, Brast04G078400, Brast03G282200, Brast03G169600, Brast06G109600, Brast07G216900, Brast02G332700, Brast07G117700, Brast01G158200,
Brast09G016500, Brast03G060400, Brast04G324400, Brast04G281800, Brast02G149900, Brast04G304400, Brast03G236700, Brast03G086900, Brast03G094800, Brast04G207500, Brast03G299600, Brast03G199300, Brast05G032300, Brast01G065900, Brast06G020900, Brast04G250600, Brast08G169000, Brast09G071900, Brast08G100700, Brast08G004800, Brast03G013300, Brast07G236100, Brast03G104300, Brast02G389300, Brast04G159300,
Brast09G074400, Brast09G094900, Brast05G023800, Brast09G025800, Brast06G086100, Brast05G217800, Brast09G167700, Brast03G252700, Brast03G108500, Brast07G141400, Brast02G250800, Brast02G389700, Brast03G129600, Brast04G075800, Brast02G389800, Brast07G001200, Brast02G102100, Brast08G051600, Brast09G023200, Brast05G225200, Brast08G009600, Brast01G399100, Brast07G059400, Brast04G249400, Brast07G200900,
Brast05G013900, Brast10G036700, Brast08G228500, Brast06G109700, Brast05G107900, Brast04G126800, Brast10G154200, Brast01G345300, Brast10G155000, Brast05G068200, Brast01G373400, Brast04G040100, Brast04G054000, Brast04G137400, Brast03G213300, Brast09G103400, Brast08G159300, Brast01G292400, Brast01G146400, Brast08G231400, Brast01G279000, Brast02G098800, Brast04G316600, Brast03G281300, Brast06G087900,
Brast04G235400, Brast05G100300, Brast01G029300, Brast01G138800, Brast05G005800, Brast01G037700, Brast03G053500, Brast04G247000, Brast08G041600, Brast03G021600, Brast01G014600, Brast07G144100, Brast07G103300, Brast04G071800, Brast07G052600, Brast02G009400, Brast01G258200, Brast04G134200, Brast07G003700, Brast01G239400, Brast10G013400, Brast04G201900, Brast08G087900, Brast05G037900, Brast09G134900,
Brast06G019200, Brast04G256100, Brast01G235700, Brast05G099500, Brast09G066800, Brast04G124100, Brast06G203500, Brast09G003100, Brast01G145500, Brast04G329700, Brast07G116200, Brast06G070900, Brast03G053100, Brast06G117200, Brast07G232100, Brast04G307100, Brast01G412500, Brast05G254200, Brast09G028600, Brast01G326700, Brast07G066800, Brast02G383300, Brast03G286600, Brast02G332900, Brast06G138100,
Brast07G147900, Brast01G207700, Brast01G322600, Brast05G051000, Brast01G146200, Brast02G019000, Brast05G034700, Brast02G136300, Brast07G196300, Brast10G193800, Brast04G054600, Brast01G080800, Brast07G087900, Brast02G350600, Brast06G100200, Brast07G218100, Brast03G108600, Brast02G125900, Brast08G237800, Brast10G150200, Brast02G376000, Brast02G009600, Brast01G298500, Brast07G004100, Brast10G064800,
Brast02G035700, Brast05G278600, Brast09G081100, Brast10G144000, Brast09G077300, Brast03G017700, Brast08G076700, Brast05G160400, Brast08G148700, Brast08G126100, Brast07G189600, Brast05G288600, Brast03G010700, Brast08G024100, Brast01G320200, Brast04G027000, Brast04G286800, Brast03G039900, Brast04G213400, Brast06G242100, Brast10G121800, Brast04G006100, Brast01G231400, Brast02G133200, Brast09G034600,
Brast05G232900, Brast05G291900, Brast10G173200, Brast01G286100, Brast05G281900, Brast07G204600, Brast07G003200, Brast01G197400, Brast03G037500, Brast06G049000, Brast04G273200, Brast04G182600, Brast10G175200, Brast02G160900, Brast01G330000, Brast09G068800, Brast09G139700, Brast01G147100, Brast07G203700, Brast01G396900, Brast10G164600, Brast04G325600, Brast03G117200, Brast06G032300, Brast03G230400,
Brast10G058500, Brast03G007800, Brast08G136000, Brast02G354000, Brast05G258200, Brast04G150300, Brast03G175100, Brast09G261500, Brast10G183900, Brast06G130500, Brast06G242800, Brast10G115000, Brast08G020000, Brast09G192400, Brast06G195700, Brast08G015800, Brast08G140600, Brast09G178500, Brast02G305800, Brast04G013700, Brast05G158600, Brast02G272700, Brast07G139500, Brast10G036500, Brast03G115200,
Brast01G142400, Brast03G083900, Brast02G006000, Brast02G265900, Brast10G009300, Brast08G135800, Brast02G384500, Brast01G192600, Brast04G330200, Brast03G297100, Brast07G086100, Brast05G215400, Brast09G011700, Brast03G221900, Brast09G006200, Brast06G037900, Brast02G380900, Brast01G124900, Brast09G087200, Brast02G176200, Brast10G070300, Brast10G099300, Brast01G213700, Brast03G310700, Brast03G095100,
Brast05G000300, Brast05G281100, Brast02G019300, Brast03G256200, Brast03G310800, Brast06G053500, Brast05G270500, Brast10G026400, Brast07G202100, Brast01G389900, Brast05G273500, Brast02G048400, Brast05G116800, Brast09G172100, Brast04G098200, Brast08G163400, Brast10G026700, Brast04G071500, Brast04G106500, Brast05G295200, Brast03G278900, Brast10G137200, Brast04G276100, Brast05G147200, Brast01G267200,
Brast10G039300, Brast02G385600, Brast05G295000, Brast03G296500, Brast03G191800, Brast09G085300, Brast02G179600, Brast03G057100, Brast02G184900, Brast08G043400, Brast05G276900, Brast05G007500, Brast06G064600, Brast02G285200, Brast04G304500, Brast01G405400, Brast03G225700, Brast03G206300, Brast10G050900, Brast02G243000, Brast02G230300, Brast06G162500, Brast05G275400, Brast07G240900, Brast02G376200,
Brast01G126800, Brast04G308300, Brast02G378100, Brast10G025600, Brast08G212700, Brast05G174400, Brast10G188500, Brast09G002600, Brast09G259600, Brast02G216100, Brast07G219500, Brast07G088700, Brast01G203700, Brast02G000900, Brast01G004200, Brast05G292700, Brast07G191900, Brast07G183600, Brast04G303700, Brast06G038800, Brast08G017400, Brast09G204800, Brast01G023000, Brast04G268400, Brast03G298700,
Brast07G225200, Brast03G266700, Brast10G147600, Brast05G287300, Brast05G237900, Brast01G289700, Brast06G081900, Brast04G016100, Brast07G028100, Brast09G250000, Brast06G232600, Brast02G066800, Brast03G210000, Brast07G200800, Brast04G340500, Brast03G041800, Brast01G120200, Brast09G213700, Brast10G200700, Brast08G150600, Brast02G159500, Brast05G293800, Brast02G336900, Brast01G252400, Brast01G140900,
Brast10G199300, Brast06G205300, Brast09G066900, Brast01G172800, Brast10G105500, Brast02G367400, Brast09G002300, Brast06G035100, Brast09G072200, Brast01G217400, Brast08G195600, Brast07G218700, Brast06G081600, Brast08G135500, Brast07G033000, Brast03G107000, Brast03G080200, Brast06G148900, Brast02G228600, Brast07G046300, Brast05G206300, Brast07G191700, Brast01G185400, Brast05G112100, Brast03G167500,
Brast09G240000, Brast08G001900, Brast07G225900, Brast04G329900, Brast06G051300, Brast01G041700, Brast05G071900, Brast01G388900, Brast06G175800, Brast02G040200, Brast04G013900, Brast08G050400, Brast07G222800, Brast04G322500, Brast06G053700, Brast04G311800, Brast06G002500, Brast02G001100, Brast05G165100, Brast05G103300, Brast01G271000, Brast07G206400, Brast01G236500, Brast08G002800, Brast10G073400,
Brast08G079500, Brast04G251800, Brast09G065600, Brast04G212300, Brast05G263700, Brast01G242900, Brast10G043400, Brast03G096000, Brast03G309100, Brast05G166400, Brast07G237300, Brast09G210000, Brast01G021400, Brast01G137500, Brast01G308000, Brast04G128800, Brast07G204100, Brast09G098400, Brast05G121000, Brast03G108300, Brast02G048700, Brast06G245100, Brast03G028200, Brast09G243500, Brast08G052200,
Brast01G082900, Brast03G222800, Brast02G100500, Brast03G200100, Brast03G307400, Brast04G301400, Brast04G002700, Brast02G250500, Brast07G038000, Brast04G065800, Brast08G233700, Brast08G090100, Brast08G136100, Brast07G132400, Brast01G064200, Brast02G127500, Brast02G368500, Brast05G010400, Brast07G182500, Brast03G112100, Brast09G063200, Brast02G360600, Brast02G126000, Brast06G156700, Brast06G091200,
Brast04G243000, Brast07G112300, Brast09G247300, Brast06G211100, Brast03G277100, Brast08G168700, Brast01G358100, Brast04G210500, Brast02G088900, Brast02G038300, Brast03G271200, Brast04G271200, Brast05G160000, Brast01G122200, Brast01G241600, Brast01G305600, Brast03G023400, Brast05G275600, Brast08G026800, Brast01G348400, Brast02G120700, Brast09G152300, Brast02G002200, Brast01G261600, Brast07G156600,
Brast04G220700, Brast08G124300, Brast03G038000, Brast08G111900, Brast01G399200, Brast09G002800, Brast06G160000, Brast06G060200, Brast04G262100, Brast06G088100, Brast02G122900, Brast10G094900, Brast06G085600, Brast06G225400, Brast09G061400, Brast08G001100, Brast04G167700, Brast05G031500, Brast02G143900, Brast05G115300, Brast01G380200, Brast01G037300, Brast07G041200, Brast08G147000, Brast05G109000,
Brast06G218800, Brast02G238500, Brast09G086700, Brast06G146700, Brast08G058800, Brast08G244300, Brast08G238500, Brast02G098900, Brast09G209700, Brast01G030600, Brast07G074500, Brast07G107700, Brast03G085800, Brast07G107300, Brast01G071400, Brast09G254200, Brast02G057700, Brast04G020300, Brast01G412000, Brast04G164200, Brast04G085900, Brast04G100100, Brast08G238600, Brast09G082200, Brast09G143100,
Brast03G312600, Brast04G065900, Brast07G024200, Brast07G029400, Brast04G053800, Brast01G393100, Brast09G186300, Brast03G295600, Brast10G182800, Brast04G129200, Brast06G071000, Brast01G308800, Brast09G106600, Brast03G156500, Brast05G075600, Brast03G084600, Brast10G070100, Brast06G004900, Brast05G258700, Brast04G248100, Brast08G238800, Brast03G077900, Brast01G329400, Brast05G107800, Brast07G162700,
Brast04G085000, Brast04G139000, Brast05G050400, Brast07G235000, Brast09G023300, Brast09G121900, Brast10G057500, Brast07G234900, Brast07G147100, Brast02G215400, Brast03G155200, Brast07G174700, Brast02G239300, Brast09G067000, Brast04G178100, Brast02G249500, Brast10G039000, Brast10G195000, Brast08G031400, Brast04G241500, Brast08G128900, Brast03G163200, Brast04G327600, Brast03G192200, Brast02G139400,
Brast07G003600, Brast02G093600, Brast01G095400, Brast01G099400, Brast05G047600, Brast06G176700, Brast06G166400, Brast08G245400, Brast04G058500, Brast08G012800, Brast09G044500, Brast08G064700, Brast02G287200, Brast02G250000, Brast01G360100, Brast02G346700, Brast08G120200, Brast02G010300, Brast06G130600, Brast06G068300, Brast10G156500, Brast09G239600, Brast10G038300, Brast01G010700, Brast03G021000,
Brast08G167700, Brast05G186500, Brast05G225000, Brast05G252000, Brast08G006100, Brast09G033800, Brast06G033900, Brast06G069700, Brast09G058000, Brast01G031000, Brast02G035600, Brast03G152300, Brast07G033100, Brast05G085400, Brast07G147500, Brast05G030500, Brast09G253900, Brast06G182900, Brast09G232000, Brast08G187800, Brast04G343500, Brast01G029700, Brast08G133100, Brast09G120100, Brast04G302800,
Brast10G141000, Brast01G004900, Brast05G063300, Brast05G249800, Brast05G217700, Brast06G140200, Brast01G059200, Brast03G140000, Brast09G175200, Brast04G315400, Brast07G038700, Brast06G005900, Brast09G062000, Brast03G033200, Brast05G073300, Brast03G051000, Brast08G022100, Brast06G076600, Brast09G270800, Brast02G386200, Brast05G096300, Brast07G238500, Brast03G101600, Brast03G066400, Brast04G101200,
Brast05G068100, Brast05G017400, Brast04G121300, Brast04G055900, Brast03G114600, Brast05G237200, Brast10G068600, Brast02G246600, Brast03G220000, Brast07G210200, Brast02G301100, Brast03G240200, Brast09G063300, Brast06G141100, Brast09G036800, Brast03G299700, Brast10G168500, Brast09G261800, Brast09G253400, Brast07G191000, Brast06G245200, Brast02G244400, Brast05G037600, Brast05G090400, Brast04G105900,
Brast06G195400, Brast09G221200, Brast07G100200, Brast05G057900, Brast02G272500, Brast07G020500, Brast01G411700, Brast02G139300, Brast06G231400, Brast01G349800, Brast02G369300, Brast09G051800, Brast09G260900, Brast03G129300, Brast08G006900, Brast10G025200, Brast09G264900, Brast07G225000, Brast09G006400, Brast04G059400, Brast04G260900, Brast07G216600, Brast07G018700, Brast01G339700, Brast03G155400,
Brast07G120300, Brast03G222700, Brast10G011500, Brast05G254600, Brast03G140800, Brast08G129600, Brast02G016600, Brast01G387800, Brast06G159000, Brast02G147500, Brast03G194900, Brast09G097700, Brast01G021500, Brast09G151100, Brast06G129200, Brast08G031200, Brast06G003500, Brast08G093800, Brast03G195800, Brast04G002000, Brast02G392900, Brast06G067200, Brast03G052500, Brast06G131300, Brast01G302300,
Brast02G351800, Brast05G141800, Brast07G132600, Brast03G296400, Brast02G208100, Brast03G008800, Brast08G197300, Brast03G203500, Brast02G345000, Brast09G098200, Brast09G184200, Brast10G003600, Brast05G211300, Brast07G069200, Brast06G245600, Brast01G031700, Brast05G179000, Brast05G240700, Brast08G164600, Brast02G242300, Brast02G271400, Brast03G187100, Brast07G110700, Brast08G020600, Brast03G089600,
Brast03G191500, Brast02G249300, Brast09G119100, Brast08G173300, Brast10G010000, Brast04G036300, Brast10G014200, Brast03G215800, Brast09G144900, Brast02G110600, Brast05G280300, Brast10G083100, Brast05G125400, Brast03G048700, Brast04G251200, Brast01G274100, Brast05G220400, Brast07G128700, Brast03G207800, Brast05G011100, Brast01G273700, Brast01G038500, Brast05G167200, Brast08G132800, Brast08G045800,
Brast06G128100, Brast08G198500, Brast01G094900, Brast09G188700, Brast02G178300, Brast07G151300, Brast04G325000, Brast09G180100, Brast03G289300, Brast01G237600, Brast03G150800, Brast02G074100, Brast04G304600, Brast05G120500, Brast02G277300, Brast09G009500, Brast04G114600, Brast01G408700, Brast05G089500, Brast01G212000, Brast04G150100, Brast07G019300, Brast06G168000, Brast10G179300, Brast07G061200,
Brast07G171500, Brast02G366500, Brast06G104200, Brast10G152700, Brast04G086200, Brast01G381700, Brast08G248200, Brast02G265500, Brast03G147300, Brast10G077400, Brast05G167300, Brast09G129900, Brast04G184700, Brast04G196600, Brast07G160300, Brast10G184500, Brast09G145100, Brast10G073500, Brast02G227300, Brast08G210100, Brast03G093100, Brast05G057800, Brast09G047000, Brast02G378200, Brast07G097200,
Brast09G049500, Brast01G038400, Brast10G100600, Brast09G039500, Brast09G146100, Brast08G157900, Brast05G236100, Brast05G212000, Brast08G203200, Brast04G201700, Brast05G178700, Brast03G009900, Brast05G233900, Brast05G273900, Brast04G090800, Brast02G108300, Brast08G009300, Brast04G219400, Brast07G187400, Brast10G122600, Brast06G194500, Brast05G003000, Brast02G096800, Brast03G233400, Brast02G130300,
Brast06G045600, Brast03G239300, Brast04G076300, Brast05G298800, Brast07G193500, Brast04G288900, Brast06G168800, Brast04G131100, Brast01G355800, Brast05G005900, Brast02G380000, Brast03G233300, Brast04G304000, Brast01G384400, Brast08G141600, Brast05G012200, Brast01G181000, Brast08G153900, Brast05G100500, Brast08G050300, Brast06G175900, Brast04G330600, Brast06G170400, Brast02G009300, Brast05G187300,
Brast04G021300, Brast07G073300, Brast08G069800, Brast09G183400, Brast08G047000, Brast05G054300, Brast05G241800, Brast06G244100, Brast01G221200, Brast03G023500, Brast06G120900, Brast03G095900, Brast04G134600, Brast07G002600, Brast07G135400, Brast01G221300, Brast03G118300, Brast10G011400, Brast08G246700, Brast03G054800, Brast01G111100, Brast07G238600, Brast02G219400, Brast10G003700, Brast01G030700,
Brast06G124000, Brast04G234300, Brast08G131300, Brast08G118500, Brast03G041200, Brast08G231300, Brast08G100500, Brast03G311800, Brast01G131300, Brast02G266300, Brast10G178000, Brast08G212600, Brast02G346200, Brast07G083600, Brast10G069400, Brast04G007800, Brast05G084200, Brast09G186400, Brast10G086600, Brast01G054700, Brast03G277500, Brast06G068900, Brast04G220400, Brast05G254100, Brast08G000900,
Brast05G294500, Brast05G271100, Brast02G044800, Brast08G208900, Brast10G105700, Brast09G152400, Brast05G118200, Brast10G030900, Brast02G242000, Brast04G124200, Brast09G074300, Brast05G087900, Brast02G230400, Brast05G135500, Brast08G096300, Brast04G239800, Brast03G115800, Brast07G006900, Brast07G129000, Brast02G230800, Brast09G011800, Brast07G133700, Brast04G136900, Brast10G094300, Brast07G218400,
Brast04G018500, Brast02G234500, Brast05G276400, Brast05G044500, Brast04G069000, Brast04G300500, Brast02G368000, Brast08G044300, Brast04G054700, Brast01G341900, Brast02G017100, Brast07G159200, Brast10G043500, Brast10G189600, Brast07G131200, Brast03G028300, Brast02G172700, Brast10G134100, Brast01G322100, Brast02G049000, Brast08G018600, Brast10G087500, Brast05G261300, Brast08G070200, Brast02G295000,
Brast06G047900, Brast04G152600, Brast02G164000, Brast10G181700, Brast01G310000, Brast06G098000, Brast07G000900, Brast04G209300, Brast05G117600, Brast07G246200, Brast05G291800, Brast01G234300, Brast05G086100, Brast01G021300, Brast07G027300, Brast09G107800, Brast09G265100, Brast05G086000, Brast02G196500, Brast09G167800, Brast02G071100, Brast09G010400, Brast02G018800, Brast09G270000, Brast02G374600,
Brast07G136700, Brast08G201900, Brast02G054700, Brast04G296700, Brast05G151500, Brast09G002900, Brast10G010400, Brast03G263300, Brast09G094400, Brast02G369500, Brast01G312600, Brast01G376600, Brast03G047900, Brast06G126300, Brast04G014900, Brast02G197100, Brast03G154000, Brast06G173000, Brast01G389100, Brast06G063300, Brast06G004300, Brast01G171400, Brast07G196400, Brast04G284700, Brast10G078400,
Brast02G308900, Brast02G367700, Brast01G038300, Brast05G258000, Brast04G340400, Brast08G186300, Brast07G148600, Brast05G269900, Brast03G238400, Brast03G061500, Brast01G376500, Brast05G171500, Brast09G231300, Brast05G214000, Brast05G019300, Brast05G255700, Brast08G207200, Brast04G039600, Brast05G208400, Brast08G013100, Brast09G269400, Brast03G087300, Brast01G134600, Brast07G146800, Brast02G325600,
Brast07G032600, Brast03G005000, Brast01G327400, Brast05G117300, Brast04G024100, Brast06G111500, Brast02G365200, Brast01G406400, Brast10G161900, Brast05G050700, Brast10G124000, Brast02G036500, Brast01G011200, Brast10G021800, Brast03G014800, Brast05G120400, Brast08G042100, Brast08G114900, Brast05G279900, Brast05G294800, Brast06G013200, Brast07G135600, Brast09G260600, Brast04G179600, Brast05G236200,
Brast09G095300, Brast09G139800, Brast03G216400, Brast06G134000, Brast08G245200, Brast09G054200, Brast08G241600, Brast04G322400, Brast01G356700, Brast03G030100, Brast08G040500, Brast02G303300, Brast04G066800, Brast10G066300, Brast01G197200, Brast02G362700, Brast07G243500, Brast03G162400, Brast06G154400, Brast06G006700, Brast10G070200, Brast08G224300, Brast07G220800, Brast02G098500, Brast10G163400,
Brast03G273700, Brast03G116400, Brast06G127100, Brast02G171600, Brast05G105500, Brast02G254600, Brast09G195400, Brast06G062600, Brast09G083900, Brast02G337000, Brast04G320100, Brast04G077300, Brast07G236200, Brast02G388100, Brast02G238300, Brast09G108200, Brast08G045300, Brast08G087200, Brast06G099000, Brast06G188500, Brast02G299400, Brast01G380000, Brast09G226100, Brast05G196000, Brast04G149500,
Brast07G035700, Brast03G287300, Brast01G185800, Brast05G294200, Brast01G255900, Brast04G151700, Brast04G107300, Brast07G101800, Brast01G230700, Brast07G163400, Brast07G074100, Brast01G077700, Brast01G137700, Brast01G012300, Brast07G209200, Brast09G265600, Brast02G110700, Brast03G199000, Brast03G208000, Brast08G080900, Brast08G215200, Brast08G112800, Brast02G111800, Brast06G038600, Brast01G270300,
Brast05G118300, Brast05G300000, Brast05G240800, Brast03G280900, Brast06G133700, Brast10G050800, Brast03G274000, Brast01G002200, Brast04G215100, Brast01G218500, Brast05G062900, Brast08G178000, Brast07G020600, Brast06G154700, Brast01G074300, Brast09G057000, Brast02G206600, Brast04G130800, Brast10G025900, Brast10G155100, Brast09G048200, Brast01G214600, Brast04G317800, Brast10G186500, Brast08G120600,
Brast03G020800, Brast02G339700, Brast07G244500, Brast06G188300, Brast03G010300, Brast05G167600, Brast08G230700, Brast02G032600, Brast02G272300, Brast01G066700, Brast06G077000, Brast02G253800, Brast07G149000, Brast02G393100, Brast06G236200, Brast07G101900, Brast01G379900, Brast01G244900, Brast02G248100, Brast06G081500, Brast08G111500, Brast10G186600, Brast08G100600, Brast03G141700, Brast03G304900,
Brast04G181900, Brast02G369100, Brast02G318300, Brast04G044900, Brast02G198300, Brast09G037900, Brast05G277900, Brast09G176200, Brast03G123000, Brast01G043200, Brast08G074300, Brast07G059100, Brast03G181900, Brast05G116500, Brast03G072800, Brast10G028000, Brast02G136600, Brast02G114000, Brast01G029900, Brast09G103300, Brast01G318400, Brast06G025100, Brast09G004100, Brast01G163000, Brast05G275500,
Brast02G131400, Brast01G366200, Brast05G190300, Brast03G023800, Brast05G190600, Brast08G031100, Brast06G244600, Brast09G236000, Brast04G308000, Brast02G316000, Brast08G076800, Brast10G120000, Brast08G217500, Brast05G051100, Brast03G251100, Brast01G361900, Brast07G114300, Brast01G124200, Brast08G202000, Brast02G363600, Brast02G252100, Brast08G108700, Brast01G302400, Brast07G071100, Brast03G189600,
Brast04G020700, Brast10G153700, Brast02G308300, Brast08G082500, Brast04G212600, Brast05G257500, Brast07G246500, Brast01G391700, Brast09G244400, Brast09G075600, Brast03G207700, Brast01G292000, Brast04G201500, Brast09G173900, Brast09G254300, Brast06G247000, Brast01G005100, Brast06G222600, Brast03G170000, Brast05G114700, Brast07G056600, Brast10G087000, Brast05G156200, Brast01G256500, Brast05G301400,
Brast04G035600, Brast07G217800, Brast03G015600, Brast03G159200, Brast08G236200, Brast09G154800, Brast06G240300, Brast03G311000, Brast10G175500, Brast02G072400, Brast09G008900, Brast04G005000, Brast01G237900, Brast02G080900, Brast02G269500, Brast10G003900, Brast03G206700, Brast02G350500, Brast01G248800, Brast07G175600, Brast05G084800, Brast04G338400, Brast06G095500, Brast09G077000, Brast03G104800,
Brast03G295800, Brast01G277500, Brast04G109700, Brast01G304200, Brast06G215800, Brast02G137300, Brast08G214000, Brast01G107400, Brast08G089600, Brast07G113300, Brast06G238900, Brast02G205100, Brast03G024000, Brast04G276000, Brast06G111300, Brast04G105700, Brast08G114200, Brast01G143900, Brast05G161400, Brast09G078000, Brast01G110600, Brast03G229900, Brast02G126100, Brast06G128300, Brast03G195900,
Brast01G400400, Brast04G204800, Brast03G030300, Brast07G097600, Brast02G374800, Brast02G347900, Brast04G034900, Brast03G097900, Brast03G265500, Brast03G188900, Brast03G169200, Brast07G181500, Brast04G324800, Brast06G080900, Brast02G269600, Brast04G085400, Brast03G308900, Brast02G112000, Brast06G246800, Brast06G143300, Brast07G040400, Brast08G017900, Brast10G147400, Brast04G262300, Brast09G166900,
Brast08G070600, Brast07G067100, Brast02G164700, Brast04G338800, Brast05G032400, Brast02G394400, Brast02G134400, Brast02G219300, Brast06G104300, Brast09G211300, Brast04G086800, Brast08G249600, Brast10G054300, Brast03G305300, Brast03G163100, Brast07G206600, Brast09G147600, Brast07G231200, Brast02G342000, Brast04G009000, Brast05G088500, Brast06G009000, Brast04G207400, Brast03G191300, Brast01G142300,
Brast02G181700, Brast04G043300, Brast08G147700, Brast08G013300, Brast06G218200, Brast09G045500, Brast02G123700, Brast02G038400, Brast09G211800, Brast05G001600, Brast07G121000, Brast02G139100, Brast02G090400, Brast08G240900, Brast02G185700, Brast01G049800, Brast02G352200, Brast08G197000, Brast06G077400, Brast03G101500, Brast05G063600, Brast01G412700, Brast10G146600, Brast01G377800, Brast09G204000,
Brast02G153200, Brast05G010600, Brast04G225200, Brast04G189000, Brast05G034300, Brast02G077500, Brast02G375600, Brast02G070600, Brast02G307300, Brast05G295500, Brast07G209700, Brast08G201700, Brast01G006900, Brast04G310000, Brast04G151200, Brast05G219500, Brast08G016500, Brast05G296700, Brast09G239400, Brast02G362500, Brast01G245200, Brast02G210000, Brast06G134300, Brast06G243800, Brast03G019400,
Brast03G070100, Brast10G059100, Brast05G042400, Brast10G043900, Brast10G196900, Brast03G297000, Brast02G227900, Brast04G037300, Brast04G001000, Brast09G268000, Brast04G025200, Brast10G012700, Brast09G128000, Brast02G003500, Brast03G117000, Brast03G138800, Brast02G256600, Brast02G051600, Brast01G031400, Brast10G045100, Brast02G224700, Brast02G161500, Brast09G129100, Brast02G095500, Brast05G198800,
Brast05G068900, Brast05G231200, Brast02G377600, Brast08G077300, Brast04G000900, Brast02G202400, Brast01G091100, Brast09G266700, Brast01G257900, Brast05G256000, Brast08G109900, Brast01G368900, Brast04G297100, Brast05G028700, Brast07G065700, Brast05G183400, Brast10G145300, Brast03G266500, Brast07G195500, Brast01G341800, Brast05G293000, Brast06G147600, Brast05G291000, Brast05G138400, Brast04G125100
